Organism: Marinobacterium halophilum. Proteins placed by automatic annotation (unreviewed entries).

Sub-pathway: (S)-dihydroorotate from bicarbonate
Step 1 of 3: carbamoyl-phosphate synthase (glutamine-hydrolyzing) (EC 6.3.5.5); glutaminase (EC 3.5.1.2). Genes: carA (CLV44_12647, A0A2P8EM54)
  hydrogencarbonate + L-glutamine + 2 ATP + H2O = carbamoyl phosphate + L-glutamate + 2 ADP + phosphate + 2 H(+) [RHEA:18633]
  L-glutamine + H2O = L-glutamate + NH4(+) [RHEA:15889]
Step 1 of 3: carbamoyl-phosphate synthase (glutamine-hydrolyzing) (EC 6.3.5.5); carbamoyl-phosphate synthase (ammonia) (EC 6.3.4.16). Genes: carB (CLV44_12646, A0A2P8EM84)
  hydrogencarbonate + L-glutamine + 2 ATP + H2O = carbamoyl phosphate + L-glutamate + 2 ADP + phosphate + 2 H(+) [RHEA:18633]
  hydrogencarbonate + NH4(+) + 2 ATP = carbamoyl phosphate + 2 ADP + phosphate + 2 H(+) [RHEA:18029]
Step 2 of 3: aspartate carbamoyltransferase (EC 2.1.3.2). Genes: pyrB (CLV44_110128, A0A2P8EWV7)
  carbamoyl phosphate + L-aspartate = N-carbamoyl-L-aspartate + phosphate + H(+) [RHEA:20013]
Step 3 of 3: dihydroorotase (EC 3.5.2.3). Genes: pyrC (CLV44_1023, A0A2P8F2Z2)
  (S)-dihydroorotate + H2O = N-carbamoyl-L-aspartate + H(+) [RHEA:24296]

Sub-pathway: orotate from (S)-dihydroorotate (quinone route)
Step 1 of 1: dihydroorotate dehydrogenase (quinone) (EC 1.3.5.2). Genes: pyrD (CLV44_11376, A0A2P8EUW2)
  (S)-dihydroorotate + a quinone = orotate + a quinol [RHEA:30187]

Sub-pathway: UMP from orotate
Step 1 of 2: orotate phosphoribosyltransferase (EC 2.4.2.10). Genes: pyrE (CLV44_108159, A0A2P8EY71)
  orotidine 5'-phosphate + diphosphate = orotate + 5-phospho-alpha-D-ribose 1-diphosphate [RHEA:10380]
Step 2 of 2: orotidine-5'-phosphate decarboxylase (EC 4.1.1.23). Genes: pyrF (CLV44_10432, A0A2P8F132)
  orotidine 5'-phosphate + H(+) = UMP + CO2 [RHEA:11596]

Not placed at a step:
Other members. Genes: CLV44_12266 (A0A2P8EQW5)

Pathway: UMP biosynthesis via de novo pathway (pyrimidine metabolism) in Marinobacterium halophilum.
